Organism: Quercus suber
Source: CorkoakCyc enzyme list, placed on PMN pathways by enzyme name (computationally predicted pathway/genome database)

Steps:
1. H+ + trans-cinnamate + dioxygen + NADPH => H2O + NADP+ + 2-coumarate (EC 1.14.13.14)
   no enzyme is linked to this step in the database
2. UDP-α-D-glucose + 2-coumarate => H+ + trans-β-D-glucosyl-2-hydroxycinnamate + UDP (EC 2.4.1.114)
   enzyme: o-coumarate glucosyltransferase, encoded by LOC111990322, LOC111990856, LOC112007061, LOC112024377, LOC112024393, LOC112024957, LOC112025005, LOC112025895, LOC112010600, LOC111997959, LOC111997961, LOC111986676, LOC112039853
3. trans-β-D-glucosyl-2-hydroxycinnamate => cis-β-D-glucosyl-2-hydroxycinnamate (EC 5.2.1)
   no enzyme is linked to this step in the database
4. cis-β-D-glucosyl-2-hydroxycinnamate + H2O => coumarinate + D-glucopyranose (EC 3.2.1.21)
   no enzyme is linked to this step in the database
5. H+ + coumarinate => coumarin + H2O (spontaneous)

Genes (13): LOC111990322, LOC111990856, LOC112007061, LOC112024377, LOC112024393, LOC112024957, LOC112025005, LOC112025895, LOC112010600, LOC111997959, LOC111997961, LOC111986676, LOC112039853

Pathway name: coumarin biosynthesis (via 2-coumarate)

Identifier: PWY-5176
Pathway class: Coumarins Biosynthesis
Linked pathways: trans-cinnamate -> phenylpropanoid biosynthesis, initial reactions
Evidence in the reference record: experimental
References: PMID 15579073, 16472213, 15579072, 4153528, 13917373, 16661155, 14458750, 13753452, 5921806, 16656000, 5836500, 16662108, 13673026

Summary (from the reference record of this pathway):
ARACYC The presence of this pathway in Arabidopsis has been inferred based on the observation of o- and p-coumarate in Arabidopsis metabolite profilies (Sumner, personal communication). METACYC General background: A widespread group of phenolics in plants termed coumarins constitute lactones of phenylpropanoids with a 2H-benzopyran-2-one nucleus. At least 1000 natural occurring coumarins, among them about 300 simple coumarins have been found in many families of higher plants with an especially high number of structural variations encountered in the Apiaceae. The biosynthesis of the simplest member described in this pathway, i.e. coumarin represents both the specific compound and serves as an eponym of the entire compound class. Coumarin belongs to the most common coumarins in plants. The numerous pharmacological and physiological effects of coumarin and its more complex derivatives such as the furanocoumarins and prenylated coumarins have drawn significant interest of researchers across different scientific areas. Coumarins are known to exhibit anti-inflammatory as well as antioxidant activities and often serve as model compounds for synthetic drugs [PMID 15579073] [PMID 16472213]. Moreover, extensive research into their pharmacological and therapeutic properties for many years has resulted in the acknowledgment of their therapeutic role in the treatment of cancer [PMID 15579072]. About the pathway: In contrast to most of the coumarins, which are biosynthesized through 4-coumaric acid and umbelliferone, the formation of coumarin occurs via 2-coumaric acid [PMID 4153528]. In general phenylalanine and trans-cinnamic acid are considered the precursor for the coumarin biosynthesis but Stoker [PMID 13917373] also reported the formation of coumarin from cis-cinnamic acid. Although free coumarin is found in small amounts in plants their β-glucoside(s) is the predominant accumulating compound. The corresponding glucosyltransferase has been partially purified from and characterized in Melilotus alba [PMID 16661155]. Interestingly, the formed trans-2-coumarate β-D-glucoside was not accepted as substrate for the subsequent β-glucosidase reaction. The enzyme only catalyzed the cis-isomer, i.e. coumarinic acid β-D-glucoside (also referred to as bound coumarin - [PMID 14458750]) forming coumarinate [PMID 13753452]. The way the isomerization occurs is not entirely resolved. While there is strong evidence that the trans-cis isomerization occurs spontaneously by means of UV-light [PMID 5921806] [PMID 16656000] the existence of a light-induced isomerase enzyme system has not been ruled out. Stoker [PMID 5836500] presented evidence for the involvement of an isomerase system in this process and found that plants kept in daylight or in the dark did not significantly differ with regard to the amount of coumarin. The last step of the pathway is the spontaneous lactonization of coumarinate forming coumarin. The typical 'hay' smell of coumarin is only found when plants are wounded. It has been established that the glucosylated coumarins accumulate in the vacuole while the β-glucosidase is located to the extraplasmatic space [PMID 16662108]. Hence, the physical contact of the enzyme and its substrate (coumarin glucosides) only occurs after the breakup of the cell and its organelles. Coumarin itself is not a dead end product but is rather readily further metabolized [PMID 13673026].
